Lipoprotein biosynthesis (signal peptide cleavage) in Secundilactobacillus collinoides

Class: Protein modification. Proteins placed by automatic annotation (unreviewed entries).

Other members. Genes: lspA (TY91_07865, A0A166H2W2)
